Guanine degradation in Vibrio celticus

Class: Purine metabolism. Proteins placed by automatic annotation (unreviewed entries).

Sub-pathway: xanthine from guanine
Step 1 of 1: guanine deaminase (EC 3.5.4.3). Genes: guaD (VCE7224_01879, A0A1C3JDD2)
  guanine + H2O + H(+) = xanthine + NH4(+) [RHEA:14665]
